Lipoprotein biosynthesis (N-acyl transfer) in Pedobacter hartonius

Class: Protein modification. Proteins placed by automatic annotation (unreviewed entries).

Member: apolipoprotein N-acyltransferase (EC 2.3.1.269). Genes: lnt (SAMN05443550_102237, A0A1H3Z5Q0)
  N-terminal S-1,2-diacyl-sn-glyceryl-L-cysteinyl-[lipoprotein] + a glycerophospholipid = N-acyl-S-1,2-diacyl-sn-glyceryl-L-cysteinyl-[lipoprotein] + a 2-acyl-sn-glycero-3-phospholipid + H(+) [RHEA:48228]
